Pathway: Lysine degradation - Methanobrevibacter arboriphilus
KEGG pathway maro00310
Organism: Methanobrevibacter arboriphilus (Prokaryotes > Archaea > Methanobacteriota > Methanobrevibacter)
Genes are placed on KEGG's reference pathway by orthology. The organism may not use every step.
Only part of this genome's gene assignments is listed here.
Class: Metabolism > Amino acid metabolism

Reactions:
- Acetoacetyl-CoA => Acetyl-CoA. 2 Acetyl-CoA <=> CoA + Acetoacetyl-CoA (R00238, EC 2.3.1.9). Catalysed by acetyl-CoA C-acetyltransferase: MarbSA_19750.
- Enzyme N6-(dihydrolipoyl)lysine => Enzyme N6-(lipoyl)lysine. Enzyme N6-(dihydrolipoyl)lysine + NAD+ <=> Enzyme N6-(lipoyl)lysine + NADH + H+ (R07618, EC 1.8.1.4). Catalysed by dihydrolipoyl dehydrogenase: MarbSA_09400.
